# Purine metabolism - Mycoplasma mobile
KEGG pathway mmo00230
Organism: Mycoplasma mobile (Prokaryotes > Bacteria > Mycoplasmatota > Mesomycoplasma)
The steps and any description are KEGG's general ones. This genome's genes are matched to them by orthology.
Class: Metabolism > Nucleotide metabolism

## Reactions
  Inosine <=> Hypoxanthine. Inosine + Orthophosphate <=> Hypoxanthine + alpha-D-Ribose 1-phosphate (R01863, EC 2.4.2.1). Catalysed by purine-nucleoside phosphorylase: deoD (MMOB5350).
  AMP <=> ADP. ATP + AMP <=> 2 ADP (R00127, EC 2.7.4.3). Catalysed by adenylate kinase: adk (MMOB2550).
  GMP <=> GDP. ATP + GMP <=> ADP + GDP (R00332, EC 2.7.4.8). Catalysed by guanylate kinase: gmk (MMOB5570).
  Guanosine <=> Guanine. Guanosine + Orthophosphate <=> Guanine + alpha-D-Ribose 1-phosphate (R02147, EC 2.4.2.1). Catalysed by purine-nucleoside phosphorylase: deoD.
  D-Ribose 5-phosphate => 5-Phospho-alpha-D-ribose 1-diphosphate. ATP + D-Ribose 5-phosphate <=> AMP + 5-Phospho-alpha-D-ribose 1-diphosphate (R01049, EC 2.7.6.1). Catalysed by ribose-phosphate pyrophosphokinase: prsA (MMOB5660).
  1-(5'-Phosphoribosyl)-5-amino-4-imidazolecarboxamide <=> 5-Amino-4-imidazolecarboxyamide. 1-(5'-Phosphoribosyl)-5-amino-4-imidazolecarboxamide + Diphosphate <=> 5-Amino-4-imidazolecarboxyamide + 5-Phospho-alpha-D-ribose 1-diphosphate (R04378, EC 2.4.2.7). Catalysed by adenine phosphoribosyltransferase: apt (MMOB1980).
  Hypoxanthine => IMP. IMP + Diphosphate <=> Hypoxanthine + 5-Phospho-alpha-D-ribose 1-diphosphate (R01132, EC 2.4.2.8). Catalysed by hypoxanthine phosphoribosyltransferase: hpt (MMOB4340).
  Adenine <=> Deoxyadenosine. Deoxyadenosine + Orthophosphate <=> Adenine + 2-Deoxy-D-ribose 1-phosphate (R02557, EC 2.4.2.1). Catalysed by purine-nucleoside phosphorylase: deoD.
  dAMP <=> dADP. ATP + dAMP <=> ADP + dADP (R01547, EC 2.7.4.3). Catalysed by adenylate kinase: adk.
  Deoxyinosine <=> Hypoxanthine. Deoxyinosine + Orthophosphate <=> Hypoxanthine + 2-Deoxy-D-ribose 1-phosphate (R02748, EC 2.4.2.1). Catalysed by purine-nucleoside phosphorylase: deoD.
  AMP <=> Adenine. AMP + Diphosphate <=> Adenine + 5-Phospho-alpha-D-ribose 1-diphosphate (R00190, EC 2.4.2.7). Catalysed by adenine phosphoribosyltransferase: apt.
  Adenosine <=> Adenine. Adenosine + Orthophosphate <=> Adenine + alpha-D-Ribose 1-phosphate (R01561, EC 2.4.2.1). Catalysed by purine-nucleoside phosphorylase: deoD.
  Xanthine => Xanthosine 5'-phosphate. Xanthosine 5'-phosphate + Diphosphate <=> Xanthine + 5-Phospho-alpha-D-ribose 1-diphosphate (R02142, EC 2.4.2.8). Catalysed by hypoxanthine phosphoribosyltransferase: hpt.
  Xanthosine <=> Xanthine. Xanthosine + Orthophosphate <=> Xanthine + alpha-D-Ribose 1-phosphate (R02297, EC 2.4.2.1). Catalysed by purine-nucleoside phosphorylase: deoD.
  ADP => dADP. dADP + Thioredoxin disulfide + H2O <=> Thioredoxin + ADP (R02017, EC 1.17.4.1). Catalysed by ribonucleoside-diphosphate reductase alpha chain: nrdA (MMOB0160).
  Guanine => GMP. GMP + Diphosphate <=> Guanine + 5-Phospho-alpha-D-ribose 1-diphosphate (R01229, EC 2.4.2.8). Catalysed by hypoxanthine phosphoribosyltransferase: hpt.
  GDP => dGDP. dGDP + Thioredoxin disulfide + H2O <=> GDP + Thioredoxin (R02019, EC 1.17.4.1). Catalysed by ribonucleoside-diphosphate reductase alpha chain: nrdA.
  dGMP <=> dGDP. ATP + dGMP <=> ADP + dGDP (R02090, EC 2.7.4.8). Catalysed by guanylate kinase: gmk.
  dZMP => dZDP. dZMP + ATP <=> dZDP + ADP (R12852, EC 2.7.4.8). Catalysed by guanylate kinase: gmk.
  Deoxyguanosine <=> Guanine. Deoxyguanosine + Orthophosphate <=> Guanine + 2-Deoxy-D-ribose 1-phosphate (R01969, EC 2.4.2.1). Catalysed by purine-nucleoside phosphorylase: deoD.
  alpha-D-Ribose 1-phosphate <=> D-Ribose 5-phosphate (R01057, EC 5.4.2.2, 5.4.2.7). Catalysed by phosphoglucomutase: manB (MMOB2630), manB (MMOB5240); phosphopentomutase: deoB (MMOB3190).
  2',3'-Cyclic AMP => 3'-AMP. 2',3'-Cyclic AMP + H2O <=> 3'-AMP (R03537, EC 3.1.4.16). Catalysed by 2',3'-cyclic-nucleotide 2'-phosphodiesterase: MMOB5140.
  2',3'-Cyclic GMP => Guanosine 3'-phosphate. 2',3'-Cyclic GMP + H2O <=> Guanosine 3'-phosphate (R05135, EC 3.1.4.16). Catalysed by 2',3'-cyclic-nucleotide 2'-phosphodiesterase: MMOB5140.

## Modules complete in this genome
  PRPP biosynthesis, ribose-5P => PRPP (M00005)
